L-threonine biosynthesis in Sphingopyxis bauzanensis

Class: Amino-acid biosynthesis. Proteins placed by automatic annotation (unreviewed entries).

Sub-pathway: L-threonine from L-aspartate
Step 1 of 5: aspartate kinase (EC 2.7.2.4). Genes: CDQ92_00650 (A0A246JZV2)
  L-aspartate + ATP = 4-phospho-L-aspartate + ADP [RHEA:23776]
Step 2 of 5: aspartate-semialdehyde dehydrogenase (EC 1.2.1.11). Genes: asd (CDQ92_17050, A0A246JQZ3)
  L-aspartate 4-semialdehyde + phosphate + NADP(+) = 4-phospho-L-aspartate + NADPH + H(+) [RHEA:24284]
Step 4 of 5: homoserine kinase (EC 2.7.1.39). Genes: thrB (CDQ92_07160, A0A246JVD5)
  L-homoserine + ATP = O-phospho-L-homoserine + ADP + H(+) [RHEA:13985]
Step 5 of 5: threonine synthase (EC 4.2.3.1). Genes: CDQ92_01530 (A0A246K0C1)
  O-phospho-L-homoserine + H2O = L-threonine + phosphate [RHEA:10840]

Not placed at a step:
Other members. Genes: CDQ92_03515 (A0A246K158)
